A KEGG organism pathway
Organism: Cryptococcus gattii (Eukaryotes > Fungi > Basidiomycetes > Tremellomycetes)
Genes are placed on KEGG's reference pathway by orthology. The organism may not use every step.

## Reactions
L-Methionine => S-Adenosyl-L-methionine. Orthophosphate + Diphosphate + S-Adenosyl-L-methionine <=> ATP + L-Methionine + H2O (R00177, EC 2.5.1.6). Catalysed by S-adenosylmethionine synthetase: CGB_A4140C, CGB_B5250W.
cis-beta-D-Glucosyl-2-hydroxycinnamate => cis-2-Hydroxycinnamate. cis-beta-D-Glucosyl-2-hydroxycinnamate + H2O <=> cis-2-Hydroxycinnamate + D-Glucose (R04998, EC 3.2.1.21). Catalysed by beta-glucosidase: CGB_H0410W, CGB_K4500C, CGB_K4630W, CGB_L0110W, CGB_C3600W.
3-Dehydroshikimate => 3,5-Dehydroshikimate. 3-Dehydroshikimate + NADP+ <=> 3,5-Dehydroshikimate + NADPH + H+ (R12885, EC 1.1.1.25). Catalysed by pentafunctional AROM polypeptide: CGB_B5500W.

Name of this pathway: Biosynthesis of various plant secondary metabolites - Cryptococcus gattii
KEGG pathway cgi00999
Class: Metabolism > Biosynthesis of other secondary metabolites
